Nitrogen metabolism in Thermanaerovibrio velox DSM 12556
Subsystem of EMBL GEMs Thermanaerovibrio velox DSM 12556, a genome-scale metabolic model of Thermanaerovibrio velox DSM 12556. It holds 3 reactions and 2 genes.
The model file names no subsystems; reactions are grouped by the subsystem or pathway that their identifiers have in BiGG, VMH, KEGG or MetaCyc, so a group may be only a fragment of its pathway.

reaction | equation | compartment | EC | gene rule | PMID
CBMKr: Carbamate kinase | ATP + CO2 + Ammonium ⇌ ADP + Carbamoyl phosphate + 2 H+ | cytosol | 2.7.2.2 | WP_006584132.1 | -
N2OR: Nitrous oxide reductase (nadh) | H+ + Nitrous oxide + NADH → H2O + NAD+ + Nitrogen | cytosol | 1.7.99.6 | WP_040825977.1 | -
NO3R2bpp: Nitrate reductase (Menaquinol-8) (periplasm) | Menaquinol 8 [cytosol] + Nitrate [periplasm] → Menaquinone 8 [cytosol] + H2O [periplasm] + Nitrite [periplasm] | several | 1.7.99.4 | - | -